Oxidative phosphorylation in Allomesorhizobium camelthorni

Class: Energy metabolism. Proteins placed by automatic annotation (unreviewed entries).

Member: cytochrome-c oxidase (EC 7.1.1.9). Genes: ccoN (G6N73_13095, A0A6G4WBX9), ctaD (G6N73_13860, A0A6G4WD36), ctaD (G6N73_23880, A0A6G4WH64)
  4 Fe(II)-[cytochrome c] + O2 + 8 H(+)(in) = 4 Fe(III)-[cytochrome c] + 2 H2O + 4 H(+)(out) [RHEA:11436]
Other members. Genes: ccoP (G6N73_13080, A0A6G4WCZ2), G6N73_25630 (A0A6G4WK34), ccoP (G6N73_33945, A0A6G4WMT0), G6N73_33960 (A0A6G4WPF4)
